L-histidine biosynthesis in Pedococcus dokdonensis

Class: Amino-acid biosynthesis. Proteins placed by automatic annotation (unreviewed entries).

Sub-pathway: L-histidine from 5-phospho-alpha-D-ribose 1-diphosphate
Step 1 of 9: ATP phosphoribosyltransferase (EC 2.4.2.17). Genes: hisG (SAMN04489867_1260, A0A1H0PH24)
  1-(5-phospho-beta-D-ribosyl)-ATP + diphosphate = 5-phospho-alpha-D-ribose 1-diphosphate + ATP [RHEA:18473]
Step 2 of 9: phosphoribosyl-ATP diphosphatase (EC 3.6.1.31). Genes: hisE (SAMN04489867_1261, A0A1H0PH72)
  1-(5-phospho-beta-D-ribosyl)-ATP + H2O = 1-(5-phospho-beta-D-ribosyl)-5'-AMP + diphosphate + H(+) [RHEA:22828]
Step 3 of 9: phosphoribosyl-AMP cyclohydrolase (EC 3.5.4.19); phosphoribosyl-ATP diphosphatase (EC 3.6.1.31). Genes: hisI (SAMN04489867_1225, A0A1H0PE17)
  1-(5-phospho-beta-D-ribosyl)-5'-AMP + H2O = 1-(5-phospho-beta-D-ribosyl)-5-[(5-phospho-beta-D-ribosylamino)methylideneamino]imidazole-4-carboxamide [RHEA:20049]
  1-(5-phospho-beta-D-ribosyl)-ATP + H2O = 1-(5-phospho-beta-D-ribosyl)-5'-AMP + diphosphate + H(+) [RHEA:22828]
Step 4 of 9: 1-(5-phosphoribosyl)-5-[(5-phosphoribosylamino)methylideneamino]imidazole-4-carboxamide isomerase (EC 5.3.1.16). Genes: hisA (SAMN04489867_1362, A0A1H0PTU5)
  1-(5-phospho-beta-D-ribosyl)-5-[(5-phospho-beta-D-ribosylamino)methylideneamino]imidazole-4-carboxamide = 5-[(5-phospho-1-deoxy-D-ribulos-1-ylimino)methylamino]-1-(5-phospho-beta-D-ribosyl)imidazole-4-carboxamide [RHEA:15469]
Step 5 of 9: imidazole glycerol-phosphate synthase (EC 4.3.2.10). Genes: hisF (SAMN04489867_1251, A0A1H0PG06)
  5-[(5-phospho-1-deoxy-D-ribulos-1-ylimino)methylamino]-1-(5-phospho-beta-D-ribosyl)imidazole-4-carboxamide + L-glutamine = D-erythro-1-(imidazol-4-yl)glycerol 3-phosphate + 5-amino-1-(5-phospho-beta-D-ribosyl)imidazole-4-carboxamide + L-glutamate + H(+) [RHEA:24793]
Step 5 of 9: imidazole glycerol-phosphate synthase (EC 4.3.2.10); glutaminase (EC 3.5.1.2). Genes: hisH (SAMN04489867_1364, A0A1H0PSB8)
  5-[(5-phospho-1-deoxy-D-ribulos-1-ylimino)methylamino]-1-(5-phospho-beta-D-ribosyl)imidazole-4-carboxamide + L-glutamine = D-erythro-1-(imidazol-4-yl)glycerol 3-phosphate + 5-amino-1-(5-phospho-beta-D-ribosyl)imidazole-4-carboxamide + L-glutamate + H(+) [RHEA:24793]
  L-glutamine + H2O = L-glutamate + NH4(+) [RHEA:15889]
Step 6 of 9: imidazoleglycerol-phosphate dehydratase (EC 4.2.1.19). Genes: hisB (SAMN04489867_1366, A0A1H0PSX8)
  D-erythro-1-(imidazol-4-yl)glycerol 3-phosphate = 3-(imidazol-4-yl)-2-oxopropyl phosphate + H2O [RHEA:11040]
Step 7 of 9: histidinol-phosphate transaminase (EC 2.6.1.9). Genes: hisC (SAMN04489867_1367, A0A1H0PUE9)
  L-histidinol phosphate + 2-oxoglutarate = 3-(imidazol-4-yl)-2-oxopropyl phosphate + L-glutamate [RHEA:23744]
Step 8 of 9: histidinol-phosphatase (EC 3.1.3.15). Genes: SAMN04489867_0206 (A0A1H0L663)
  L-histidinol phosphate + H2O = L-histidinol + phosphate [RHEA:14465]
Step 9 of 9: histidinol dehydrogenase (EC 1.1.1.23). Genes: hisD (SAMN04489867_1368, A0A1H0PSR4)
  L-histidinol + 2 NAD(+) + H2O = L-histidine + 2 NADH + 3 H(+) [RHEA:20641]
